Organism: Quercus lobata
Source: MapMan bin assignment (PLAZA 5.0)

Heterotrimeric complex (13):
- AGB1 (GTP binding protein beta 1)
- GG1 (Ggamma-subunit 1)
- LOC115963622 (extra-large guanine nucleotide-binding protein 3-like)
- LOC115969951 (guanine nucleotide-binding protein subunit gamma 2-like)
- LOC115972504 (extra-large guanine nucleotide-binding protein 3-like)
- QL05p003994
- QL06p000522
- QL11p000998
- QL11p039287
- QL11p039299
- QL11p039329
- XLG1 (extra-large G-protein 1)
- XLG3 (extra-large GTP-binding protein 3)

Regulator (1):
- RGS1 (REGULATOR OF G-PROTEIN SIGNALING 1)

MapMan bin: Multi-process regulation > G-protein-dependent signalling
Identifier: 27.9
Parent bin: Multi-process regulation
Child terms with annotated genes: Multi-process regulation > G-protein-dependent signalling > heterotrimeric G-protein complex (13); Multi-process regulation > G-protein-dependent signalling > G-protein signalling regulator (RGS1) (1)
